Dioxin degradation in Mycoplasma leachii (strain DSM 21131 / NCTC 10133 / N29 / PG50)
Subsystem of Path2Models BMID000000141686, a genome-scale metabolic model of Mycoplasma leachii (strain DSM 21131 / NCTC 10133 / N29 / PG50). It holds 1 reaction.
The model assigns no subsystems; reactions are grouped by the KEGG pathway of their KEGG reaction, so a group may be only a fragment of its pathway. Arrows are two-way because the pipeline did not curate directions.

- H(+) + NADH(2-) + acetyl-CoA(4-) <-> CoA + acetaldehyde + NAD(+) in the intracellular. acetaldehyde:NAD+ oxidoreductase (CoA-acetylating) (EC 1.2.1.10), no gene assigned. KEGG R00228.